(R)-mevalonate degradation in Flavobacterium sangjuense

Class: Metabolic intermediate metabolism. Proteins placed by automatic annotation (unreviewed entries).

Sub-pathway: (S)-3-hydroxy-3-methylglutaryl-CoA from (R)-mevalonate
Step 1 of 1: hydroxymethylglutaryl-CoA reductase (EC 1.1.1.88). Genes: mvaA (GS03_00968, A0A4P7PRG1)
  (R)-mevalonate + 2 NAD(+) + CoA = (3S)-3-hydroxy-3-methylglutaryl-CoA + 2 NADH + 2 H(+) [RHEA:14833]
